Organism: Homo sapiens

Predicted complexes listed under this subunit:
1. ZBTB43, LMO1, MN1, LSAMP, UBE3D, LMO3, DNAAF2, [this subunit] [hu.MAP3]

Subunit: CPSF3